MapMan bin: Protein homeostasis > ubiquitin-proteasome system > N-degron pathways > Arg/N-degron pathway > N-terminal modification > Nt-asparagine amidase (NTAN)
Species: Ceratophyllum demersum
Database: MapMan bin assignment (PLAZA 5.0)
Identifier: 19.2.1.2.1.4
Parent bin: Protein homeostasis > ubiquitin-proteasome system > N-degron pathways > Arg/N-degron pathway > N-terminal modification

Genes assigned to this bin (1):
- CDE05G0249
